A KEGG organism pathway
Organism: Puccinia striiformis f. sp. tritici (wheat yellow rust fungus) (Eukaryotes > Fungi > Basidiomycetes > Pucciniomycetes)
Derived from the reference map by orthology, which does not show that the pathway is active here.

Genes:
  Pst134EA_022570: hypothetical protein [K10956]
  Pst134EA_024206: hypothetical protein [K09481]
  Pst134EA_006911: hypothetical protein [K07342]
  Pst134EA_030427: hypothetical protein [K01551; EC 7.3.2.7, 7.3.-.-]
  Pst134EA_002535: hypothetical protein [K28906]
  Pst134EA_003152: hypothetical protein [K28907]
  Pst134EA_005058: hypothetical protein [K28907]
  Pst134EA_031365: uncharacterized protein [K28907]
  Pst134EA_013601: hypothetical protein [K17279]
  Pst134EA_011838: hypothetical protein [K13335]
  Pst134EA_011847: hypothetical protein [K13335]
  Pst134EA_030576: hypothetical protein [K13336]
  Pst134EA_000903: hypothetical protein [K13342]
  Pst134EA_020971: hypothetical protein [K13342]
  Pst134EA_022687: hypothetical protein [K13342]
  Pst134EA_005211: hypothetical protein [K13341]
  Pst134EA_017837: hypothetical protein [K13343]
  Pst134EA_001109: hypothetical protein [K13344]
  Pst134EA_026978: hypothetical protein [K28901]
  Pst134EA_029471: hypothetical protein [K06664; EC 2.3.2.27, 2.3.2.36]
  Pst134EA_005194: hypothetical protein [K13346; EC 2.3.2.27]
  Pst134EA_024721: hypothetical protein [K13345]
  Pst134EA_009116: hypothetical protein [K13338; EC 3.6.4.-]
  Pst134EA_004578: hypothetical protein [K13339; EC 3.6.4.-]
  Pst134EA_018906: hypothetical protein [K13339; EC 3.6.4.-]
  Pst134EA_033332: hypothetical protein [K13352]
  Pst134EA_033468: hypothetical protein [K17970]
  Pst134EA_005421: hypothetical protein [K17065; EC 3.6.5.5]
  Pst134EA_015190: hypothetical protein [K06030; EC 3.6.5.-]
  Pst134EA_000682: hypothetical protein [K17775]
  Pst134EA_020963: hypothetical protein [K17775]
  Pst134EA_000354: hypothetical protein [K01897; EC 6.2.1.3]
  Pst134EA_002838: hypothetical protein [K01897; EC 6.2.1.3]
  Pst134EA_000556: hypothetical protein [K00232; EC 1.3.3.6]
  Pst134EA_015186: hypothetical protein [K00232; EC 1.3.3.6]
  Pst134EA_009422: hypothetical protein [K14729; EC 4.2.1.-, 1.1.1.-]
  Pst134EA_015885: hypothetical protein [K07513; EC 2.3.1.16]
  Pst134EA_029190: hypothetical protein [K07513; EC 2.3.1.16]
  Pst134EA_015454: hypothetical protein [K03781; EC 1.11.1.6]
  Pst134EA_017644: hypothetical protein [K03781; EC 1.11.1.6]
  Pst134EA_017659: hypothetical protein [K03781; EC 1.11.1.6]
  Pst134EA_017660: hypothetical protein [K03781; EC 1.11.1.6]
  Pst134EA_032865: uncharacterized protein [K03781; EC 1.11.1.6]
  Pst134EA_003059: hypothetical protein [K13237; EC 1.3.1.124]
  Pst134EA_000643: hypothetical protein [K00624; EC 2.3.1.7]
  Pst134EA_000647: hypothetical protein [K00624; EC 2.3.1.7]
  Pst134EA_004879: hypothetical protein [K00624; EC 2.3.1.7]
  Pst134EA_009346: hypothetical protein [K00624; EC 2.3.1.7]
  Pst134EA_009348: hypothetical protein [K00624; EC 2.3.1.7]
  Pst134EA_017922: hypothetical protein [K00624; EC 2.3.1.7]
  Pst134EA_002604: hypothetical protein [K22133; EC 6.2.1.8]
  Pst134EA_003138: hypothetical protein [K00031; EC 1.1.1.42]
  Pst134EA_009637: hypothetical protein [K01647; EC 2.3.3.1]
  Pst134EA_017298: hypothetical protein [K00026; EC 1.1.1.37]
  Pst134EA_020734: hypothetical protein [K00026; EC 1.1.1.37]
  Pst134EA_002410: hypothetical protein [K14454; EC 2.6.1.1]
  Pst134EA_025611: hypothetical protein [K01705; EC 4.2.1.36]
  Pst134EA_005111: hypothetical protein [K00486; EC 1.14.13.9]
  Pst134EA_004770: hypothetical protein [K00006; EC 1.1.1.8]
  Pst134EA_004590: hypothetical protein [K00383; EC 1.8.1.7]
  Pst134EA_009474: hypothetical protein [K01440; EC 3.5.1.19]
  Pst134EA_031404: uncharacterized protein [K01440; EC 3.5.1.19]
  Pst134EA_025411: hypothetical protein [K06944; EC 3.6.5.-]
  Pst134EA_027132: hypothetical protein [K12200]
  Pst134EA_024133: hypothetical protein [K15628; EC 7.6.2.4]
  (ALD),: peroxisomal long-chain fatty acid import protein [EC:7.6.2.4]
  Pst134EA_029213: hypothetical protein [K15628; EC 7.6.2.4]
  Pst134EA_009144: hypothetical protein [K13354]
  Pst134EA_011076: hypothetical protein [K13354]
  Pst134EA_022357: hypothetical protein [K22138]
  Pst134EA_022358: hypothetical protein [K22138]
  Pst134EA_032040: uncharacterized protein [K22138]
  Pst134EA_003151: hypothetical protein [K22139]
  Pst134EA_031364: uncharacterized protein [K22139]
  Pst134EA_033343: hypothetical protein [K05863]

Name of this pathway: Peroxisome - yeast - Puccinia striiformis f. sp. tritici (wheat yellow rust fungus)
KEGG pathway pstr04149
Class: Cellular Processes > Transport and catabolism
